One subsystem of EMBL GEMs Bartonella bacilliformis KC583 KC583 ATCC 35685, a genome-scale metabolic model of Bartonella bacilliformis KC583 KC583 ATCC 35685: 20 reactions and 11 genes.
The model file names no subsystems; reactions are grouped by the subsystem or pathway that their identifiers have in BiGG, VMH, KEGG or MetaCyc, so a group may be only a fragment of its pathway.

- Calcium [cytosol] + Sodium [periplasm] <-> Sodium [cytosol] + Calcium [periplasm]. Calcium / sodium antiporter (1:1), no gene assigned.
- H+ [cytosol] + 2 Chloride [periplasm] -> 2 Chloride [cytosol] + H+ [periplasm]. Chloride transport out via proton antiport (2:1) (periplasm), no gene assigned.
- Co2+ [cytosol] + H+ [periplasm] -> H+ [cytosol] + Co2+ [periplasm]. Cobalt (Co+2) transport out via proton antiport (periplasm), encoded by BARBAKC583_RS04890.
- Cu2+ [periplasm] -> Cu2+ [cytosol]. Copper transport in via permease (no H+), no gene assigned.
- ATP [cytosol] + H2O [cytosol] + Fe-enterobactin [periplasm] -> ADP [cytosol] + Fe-enterobactin [cytosol] + H+ [cytosol] + Phosphate [cytosol]. Fe-enterobactin transport via ABC system (periplasm) (EC 3.6.3.34), no gene assigned.
- FADH2 + 2 Fe-enterobactin -> 2 Enterochelin + FAD + 2 Fe2+ + 2 H+ in the cytosol. Fe-enterobactin reduction (Fe(III)-unloading), no gene assigned.
- Fe2+ [cytosol] + H+ [periplasm] -> H+ [cytosol] + Fe2+ [periplasm]. Iron (Fe+2) transport out via proton antiport (periplasm), encoded by BARBAKC583_RS04890.
- Enterochelin [periplasm] + H+ [periplasm] -> H+ [cytosol] + Enterochelin [extracellular space]. Enterochelin transport (secretion periplasm), encoded by BARBAKC583_RS03155.
- ATP [cytosol] + H2O [cytosol] + Magnesium [periplasm] -> ADP [cytosol] + H+ [cytosol] + Magnesium [cytosol] + Phosphate [cytosol]. Magnesium (Mg+2) ABC transporter (ubtake, periplasm) (EC 3.6.3.2), encoded by mgtE.
- Sodium [cytosol] + 2 H+ [periplasm] -> 2 H+ [cytosol] + Sodium [periplasm]. Sodium proton antiporter (H:NA is 2) (periplasm), encoded by nhaA.
- Sodium [cytosol] + H+ [periplasm] -> H+ [cytosol] + Sodium [periplasm]. Sodium transport out via proton antiport (cytoplasm to periplasm), encoded by BARBAKC583_RS04245.
- Ammonium [periplasm] <-> Ammonium [cytosol]. Ammonia reversible transport (periplasm), spontaneous (no gene).
- Nickel [cytosol] + H+ [periplasm] -> H+ [cytosol] + Nickel [periplasm]. Nickle (Ni+2) transport out via proton antiport (periplasm), encoded by BARBAKC583_RS04890.
- H+ [periplasm] + Sulfate [periplasm] -> H+ [cytosol] + Sulfate [cytosol]. Sulfate transport in via proton symport (periplasm to cytoplasm), no gene assigned.
- H+ [periplasm] + Potassium [periplasm] -> H+ [cytosol] + Potassium [cytosol]. Potassium transport in via proton symport (periplasm), encoded by trkA or (trkA and BARBAKC583_RS04740).
- Potassium [cytosol] + H+ [periplasm] -> H+ [cytosol] + Potassium [periplasm]. Potassium transport out via proton antiport (periplasm), encoded by BARBAKC583_RS04245.
- Mn2+ [cytosol] + H+ [periplasm] -> H+ [cytosol] + Mn2+ [periplasm]. Manganese (Mn+2) transport out via proton antiport (periplasm), encoded by BARBAKC583_RS04890.
- ATP [cytosol] + H2O [cytosol] + Mn2+ [periplasm] -> ADP [cytosol] + H+ [cytosol] + Mn2+ [cytosol] + Phosphate [cytosol]. Manganese Mn2 transport via ABC system periplasm (EC 3.6.3.35), encoded by BARBAKC583_RS06365 and BARBAKC583_RS06370 and BARBAKC583_RS06375 and BARBAKC583_RS06380.
- Zinc [cytosol] + H+ [periplasm] -> H+ [cytosol] + Zinc [periplasm]. Zinc (Zn+2) transport out via proton antiport (periplasm), encoded by BARBAKC583_RS04890.
- Zinc [periplasm] -> Zinc [cytosol]. Zinc transport in via permease (no H+), no gene assigned.

Genes: BARBAKC583_RS04890, BARBAKC583_RS03155, trkA, BARBAKC583_RS04740, BARBAKC583_RS04245, mgtE, BARBAKC583_RS06365, BARBAKC583_RS06370, BARBAKC583_RS06375, BARBAKC583_RS06380, nhaA

Subsystem: Inorganic Ion Transport and Metabolism